MapMan bin: RNA processing > RNA modification > tRNA methylation > TRM11-TRM112 tRNA guanosine-methyltransferase complex > component TRM112
Species: Petunia axillaris
Database: MapMan bin assignment (PLAZA 5.0)
Identifier: 16.5.7.5.2
Parent bin: RNA processing > RNA modification > tRNA methylation > TRM11-TRM112 tRNA guanosine-methyltransferase complex

Genes assigned to this bin (1):
- Peaxi162Scf00041g00179
